Organism: Planktothrix agardhii No.976, genome GCF_904830935.1 (Cyanobacteriota); 6 of 13 orthologous groups of one pathway present.

- PanB, Ketopantoate hydroxymethyltransferase (COG0413; EC 2.1.2.11): NMG88_RS11800 (WP_235751722.1, 261 aa)
- PanD, Aspartate 1-decarboxylase (COG0853; EC 4.1.1.11): NMG88_RS00985 (WP_227373518.1, 141 aa)
- PanC, Pantothenate synthetase (pantoate--beta-alanine ligase, AMP-forming) (COG0414; EC 6.3.2.1): NMG88_RS13465 (WP_254035522.1, 505 aa)
- CoaBC, Phosphopantothenoylcysteine synthetase (COG0452; EC 4.1.1.36;EC 6.3.2.5): NMG88_RS03830 (WP_227366298.1, 418 aa)
- CoaD, Phosphopantetheine adenylyltransferase (COG0669; EC 2.7.7.3): NMG88_RS21110 (WP_026787538.1, 163 aa)
- CoaE, Dephospho-CoA kinase (COG0237; EC 2.7.1.24): NMG88_RS20690 (WP_027249607.1, 213 aa)
Not found in this genome: PanE (COG1893), GadA (COG0076), aPPS (COG1701), CoaA (COG1072), PanK (COG5146), PoK (COG1829), CAB4 (COG1019)

Pathway or system: Pantothenate/CoA biosynthesis.
